Pathway: Glyoxylate and dicarboxylate metabolism - Vibrio sinaloensis
KEGG pathway vsi00630
Organism: Vibrio sinaloensis (Prokaryotes > Bacteria > other Gammaproteobacteria > Vibrio)
Projected from a reference pathway through KEGG orthologs, so not all of it need apply to this organism.
Class: Metabolism > Carbohydrate metabolism

[Glyoxylate cycle (module M00012, complete in this genome)]
1) Acetyl-CoA + Oxaloacetate <=> Citrate. Citrate + CoA <=> Acetyl-CoA + H2O + Oxaloacetate (R00351, EC 2.3.3.1, 2.3.3.5). Catalysed by citrate synthase: MTO69_09745; 2-methylcitrate synthase: prpC (MTO69_07240).
2) Citrate <=> cis-Aconitate. Citrate <=> cis-Aconitate + H2O (R01325, EC 4.2.1.3). Catalysed by aconitate hydratase 2 / 2-methylisocitrate dehydratase: acnB (MTO69_11310).
3) cis-Aconitate <=> Isocitrate. Isocitrate <=> cis-Aconitate + H2O (R01900, EC 4.2.1.3). Catalysed by aconitate hydratase 2 / 2-methylisocitrate dehydratase: acnB.
4) Isocitrate => Glyoxylate. Isocitrate <=> Succinate + Glyoxylate (R00479, EC 4.1.3.1). Catalysed by isocitrate/methylisocitrate lyase: aceA (MTO69_10515).
5) Acetyl-CoA + Glyoxylate <=> (S)-Malate. (S)-Malate + CoA <=> Acetyl-CoA + H2O + Glyoxylate (R00472, EC 2.3.3.9). Catalysed by malate synthase: aceB (MTO69_10520).
6) (S)-Malate <=> Oxaloacetate. (S)-Malate + NAD+ <=> Oxaloacetate + NADH + H+ (R00342, EC 1.1.1.37). Catalysed by malate dehydrogenase: mdh (MTO69_01825).

[Further reactions]
Acetyl-CoA => Acetoacetyl-CoA. 2 Acetyl-CoA <=> CoA + Acetoacetyl-CoA (R00238, EC 2.3.1.9). Catalysed by acetyl-CoA C-acetyltransferase: MTO69_14410, MTO69_14630, MTO69_14735.
Acetoacetyl-CoA => (R)-3-Hydroxybutanoyl-CoA. (R)-3-Hydroxybutanoyl-CoA + NADP+ <=> Acetoacetyl-CoA + NADPH + H+ (R01977, EC 1.1.1.36). Catalysed by acetoacetyl-CoA reductase: MTO69_14415.
2-Phosphoglycolate => Glycolate. 2-Phosphoglycolate + H2O <=> Glycolate + Orthophosphate (R01334, EC 3.1.3.18). Catalysed by phosphoglycolate phosphatase: MTO69_01075.
Glyoxylate + L-Glutamate => 2-Oxoglutarate + Glycine. Glycine + 2-Oxoglutarate <=> Glyoxylate + L-Glutamate (R00372, EC 2.6.1.44). Catalysed by alanine-glyoxylate transaminase / serine-glyoxylate transaminase / serine-pyruvate transaminase: MTO69_01630.
Glyoxylate => Glycine. L-Alanine + Glyoxylate <=> Pyruvate + Glycine (R00369, EC 2.6.1.44). Catalysed by alanine-glyoxylate transaminase / serine-glyoxylate transaminase / serine-pyruvate transaminase: MTO69_01630.
Glycine => L-Serine. 5,10-Methylenetetrahydrofolate + Glycine + H2O <=> Tetrahydrofolate + L-Serine (R00945, EC 2.1.2.1). Catalysed by glycine hydroxymethyltransferase: MTO69_03375, MTO69_17700.
L-Serine + Glyoxylate <=> Hydroxypyruvate + Glycine (R00588, EC 2.6.1.45). Catalysed by alanine-glyoxylate transaminase / serine-glyoxylate transaminase / serine-pyruvate transaminase: MTO69_01630.
Hydroxypyruvate => D-Glycerate. D-Glycerate + NAD+ <=> Hydroxypyruvate + NADH + H+ (R01388, EC 1.1.1.29). Catalysed by glycerate dehydrogenase: MTO69_01870.
Glycine => Ammonia. Glycine + Tetrahydrofolate + NAD+ <=> 5,10-Methylenetetrahydrofolate + Ammonia + CO2 + NADH + H+ (R01221, EC 1.4.1.27). Catalysed by glycine cleavage system P protein (glycine dehydrogenase): gcvP (MTO69_17690); dihydrolipoyl dehydrogenase: lpdA (MTO69_11395); glycine cleavage system T protein (aminomethyltransferase): gcvT (MTO69_17710); glycine cleavage system H protein: gcvH (MTO69_17695).
Formate <=> CO2. Formate + NAD+ <=> H+ + CO2 + NADH (R00519, EC 1.17.1.9). Catalysed by formate dehydrogenase major subunit: MTO69_06840, fdhF (MTO69_16090); formate dehydrogenase iron-sulfur subunit: fdh3B (MTO69_06845); formate dehydrogenase subunit gamma: MTO69_06850.
Glycolate <=> Glyoxylate. Glycolate + NAD+ <=> Glyoxylate + NADH + H+ (R00717, EC 1.1.1.29). Catalysed by glycerate dehydrogenase: MTO69_01870.
L-Glutamate => L-Glutamine. ATP + L-Glutamate + Ammonia <=> ADP + Orthophosphate + L-Glutamine (R00253, EC 6.3.1.2). Catalysed by glutamine synthetase: glnA (MTO69_00300).
D-Glycerate => 2-Phospho-D-glycerate. D-Glycerate + ATP <=> 2-Phospho-D-glycerate + ADP (R08572, EC 2.7.1.165). Catalysed by glycerate 2-kinase: MTO69_16420.
Acetate => Acetyl-CoA. ATP + Acetate + CoA <=> AMP + Diphosphate + Acetyl-CoA (R00235, EC 6.2.1.1). Catalysed by acetyl-CoA synthetase: acs (MTO69_00945).
4-Hydroxy-2-oxoglutarate <=> Pyruvate + Glyoxylate (R00470, EC 4.1.3.42). Catalysed by 2-dehydro-3-deoxyphosphogluconate aldolase / (4S)-4-hydroxy-2-oxoglutarate aldolase: MTO69_14705.
N-Formylderivatives => Formate. 10-Formyltetrahydrofolate + H2O <=> Formate + Tetrahydrofolate (R00944, EC 3.5.1.10). Catalysed by formyltetrahydrofolate deformylase: purU (MTO69_04535).

[Compounds on the reference map, across all species]
Oxygen; CO2; Ammonia; Pyruvate; Acetyl-CoA; L-Glutamate; 2-Oxoglutarate; Hydrogen peroxide; Acetate; Oxaloacetate; Glycine; Succinate; Glyoxylate; L-Aspartate; Formate; L-Glutamine; L-Serine; Succinyl-CoA; Propanoyl-CoA; Glycerone phosphate; Butanoyl-CoA; (S)-Malate; Citrate; Glycolate; Hydroxypyruvate; 3-Phospho-D-glycerate; Oxalate; D-Glycerate; Glycolaldehyde; Isocitrate; Oxalyl-CoA; Acetoacetyl-CoA; cis-Aconitate; meso-Tartaric acid; 2-Phospho-D-glycerate; (S)-Methylmalonyl-CoA; Formyl-CoA; Crotonoyl-CoA; Pentanoyl-CoA; (R,R)-Tartaric acid; Dihydroxyfumarate; 2-Phosphoglycolate; 4-Hydroxy-2-oxoglutarate; 2-Hydroxy-3-oxopropanoate; D-Ribulose 1,5-bisphosphate; (R)-Methylmalonyl-CoA; Ethylene glycol; Mesaconate; 3-Ethylmalate; 3-Oxalomalate; 3-Propylmalate; Formyl phosphate; 2-Hydroxy-3-oxoadipate; 2-Hydroxy-3-oxosuccinate; trans-2,3-Epoxysuccinate; (R)-3-Hydroxybutanoyl-CoA; L-threo-3-Methylaspartate; L-Malyl-CoA; Iminoaspartate; L-erythro-3-Methylmalyl-CoA; 2-Methylfumaryl-CoA; N-Formylderivatives; (2S)-Ethylmalonyl-CoA; (2S)-Methylsuccinyl-CoA; D-erythro-3-Hydroxyaspartate; (2R)-Ethylmalonyl-CoA; D-Ribulose 1-phosphate

[Modules complete in this genome]
Glyoxylate cycle (M00012)
Glycine cleavage system (M00621)

[Related pathways]
Glycolysis / Gluconeogenesis; Citrate cycle (TCA cycle); Pentose phosphate pathway; Ascorbate and aldarate metabolism; Fatty acid degradation; Purine metabolism; Alanine, aspartate and glutamate metabolism; Glycine, serine and threonine metabolism; Cysteine and methionine metabolism; Pyruvate metabolism; Carbon fixation by Calvin cycle; Vitamin B6 metabolism; Nitrogen metabolism
